Regulon: AALP_AA5G097600 targets
Species: Arabis alpina
Database: PlantRegMap
Method: promoter motif matches that lie in conserved elements or pass the FunTFBS conservation filter

Targets with a functional binding site (FunTFBS) (109):
AALP_AA1G009000, AALP_AA1G057500, AALP_AA1G061200, AALP_AA1G153600, AALP_AA1G153900, AALP_AA1G158000, AALP_AA1G177500, AALP_AA1G188800, AALP_AA1G194000, AALP_AA1G213700, AALP_AA1G250200, AALP_AA1G292300, AALP_AA1G296300, AALP_AA1G313800, AALP_AA1G324700, AALP_AA2G109100, AALP_AA2G117600, AALP_AA2G153200, AALP_AA2G167400, AALP_AA2G197400, AALP_AA2G206900, AALP_AA2G215400, AALP_AA2G222900, AALP_AA2G231000, AALP_AA2G238000,
AALP_AA2G253300, AALP_AA2G257300, AALP_AA3G033200, AALP_AA3G033400, AALP_AA3G092200, AALP_AA3G110900, AALP_AA3G132100, AALP_AA3G153600, AALP_AA3G174500, AALP_AA3G178700, AALP_AA3G199600, AALP_AA3G214700, AALP_AA3G215400, AALP_AA3G219800, AALP_AA3G265200, AALP_AA3G305900, AALP_AA3G337900, AALP_AA3G375000, AALP_AA4G001600, AALP_AA4G036400, AALP_AA4G179500, AALP_AA4G183900, AALP_AA4G191600, AALP_AA4G199400, AALP_AA4G202200,
AALP_AA4G243300, AALP_AA4G256400, AALP_AA5G040200, AALP_AA5G042500, AALP_AA5G046500, AALP_AA5G066800, AALP_AA5G078200, AALP_AA5G116500, AALP_AA5G148000, AALP_AA5G217800, AALP_AA5G235200, AALP_AA5G252300, AALP_AA5G256100, AALP_AA5G259300, AALP_AA6G053900, AALP_AA6G057300, AALP_AA6G067900, AALP_AA6G165500, AALP_AA6G177400, AALP_AA6G251100, AALP_AA6G263000, AALP_AA6G297000, AALP_AA7G038700, AALP_AA7G076000, AALP_AA7G083500,
AALP_AA7G208900, AALP_AA7G234100, AALP_AA7G253500, AALP_AA8G002300, AALP_AA8G005800, AALP_AA8G012300, AALP_AA8G021100, AALP_AA8G032000, AALP_AA8G068800, AALP_AA8G070100, AALP_AA8G091900, AALP_AA8G095100, AALP_AA8G131400, AALP_AA8G134200, AALP_AA8G136400, AALP_AA8G149100, AALP_AA8G210700, AALP_AA8G225900, AALP_AA8G226000, AALP_AA8G226400, AALP_AA8G226500, AALP_AA8G235300, AALP_AA8G251400, AALP_AA8G337200, AALP_AA8G349200,
AALP_AA8G414800, AALP_AA8G424500, AALP_AA8G450300, AALP_AA8G477100, AALP_AA8G481100, AALP_AAs45999U000900, AALP_AAs55729U000200, AALP_AAs59400U000400, AALP_AAs59400U000500

Targets with a motif in a conserved element (189):
AALP_AA3G126900, AALP_AA6G293200, AALP_AA8G088200, AALP_AA2G200500, AALP_AA5G108200, AALP_AA2G251300, AALP_AA3G009000, AALP_AA2G251600, AALP_AAs74635U001100, AALP_AA5G158700, AALP_AA8G030300, AALP_AA1G250800, AALP_AA6G038500, AALP_AA5G001100, AALP_AA8G352500, AALP_AA3G104000, AALP_AA1G151300, AALP_AA8G288800, AALP_AA2G229400, AALP_AA6G118200, AALP_AA8G456000, AALP_AA8G454600, AALP_AA3G341600, AALP_AA6G359300, AALP_AA4G064500,
AALP_AA4G152300, AALP_AA1G320900, AALP_AA3G151600, AALP_AA8G168900, AALP_AA6G061800, AALP_AA3G032400, AALP_AA4G169000, AALP_AA5G292500, AALP_AA2G112300, AALP_AA5G246100, AALP_AA6G119600, AALP_AA8G154900, AALP_AA8G397100, AALP_AA1G128700, AALP_AA7G027300, AALP_AA5G045900, AALP_AA3G252400, AALP_AA2G245600, AALP_AA3G131300, AALP_AA3G307700, AALP_AA5G207300, AALP_AA1G256100, AALP_AA1G011200, AALP_AA5G079000, AALP_AA6G328500,
AALP_AA6G330500, AALP_AA3G374800, AALP_AA7G174400, AALP_AA6G097300, AALP_AA6G251500, AALP_AA7G076200, AALP_AAs58904U000300, AALP_AAs49101U000100, AALP_AA8G489400, AALP_AA7G233200, AALP_AA1G160900, AALP_AA3G175600, AALP_AA4G001500, AALP_AA5G238900, AALP_AA1G143000, AALP_AA3G070900, AALP_AA8G295100, AALP_AA1G342700, AALP_AA1G184000, AALP_AA7G076100, AALP_AA8G500900, AALP_AA6G251300, AALP_AA8G164400, AALP_AA7G081700, AALP_AA3G104100,
AALP_AA8G463600, AALP_AA8G139000, AALP_AA1G029700, AALP_AA6G348000, AALP_AA8G288400, AALP_AA1G042200, AALP_AA3G320200, AALP_AA7G033700, AALP_AA3G168400, AALP_AA1G254800, AALP_AAs52369U000300, AALP_AA8G160500, AALP_AA4G051700, AALP_AA3G321900, AALP_AA4G057300, AALP_AA7G277100, AALP_AAs39991U000100, AALP_AA6G010600, AALP_AA6G101400, AALP_AA3G341200, AALP_AA4G069500, AALP_AA3G286200, AALP_AA8G211000, AALP_AA5G246800, AALP_AA3G167600,
AALP_AA2G034200, AALP_AA5G017900, AALP_AA3G376200, AALP_AA7G218300, AALP_AA7G109300, AALP_AA1G176200, AALP_AA1G035100, AALP_AA8G425400, AALP_AA5G130500, AALP_AA6G355700, AALP_AA1G323700, AALP_AAs51720U000500, AALP_AA6G086500, AALP_AA2G030600, AALP_AA2G135600, AALP_AA6G125500, AALP_AA8G138100, AALP_AA8G049300, AALP_AA8G118800, AALP_AA7G127100, AALP_AA8G422600, AALP_AA6G219200, AALP_AA3G006400, AALP_AA8G371200, AALP_AA1G025300,
AALP_AA8G342100, AALP_AA6G087600, AALP_AA5G172700, AALP_AA8G380100, AALP_AA7G127200, AALP_AA7G160200, AALP_AA8G259500, AALP_AA1G059000, AALP_AA1G036800, AALP_AA6G034300, AALP_AA3G329300, AALP_AA8G226900, AALP_AA5G042600, AALP_AA2G135700, AALP_AA2G144100, AALP_AA6G227000, AALP_AA3G162500, AALP_AA7G104200, AALP_AA6G290800, AALP_AA2G104900, AALP_AA2G027600, AALP_AA6G016300, AALP_AA7G065900, AALP_AA4G064400, AALP_AA5G221000,
AALP_AA4G249700, AALP_AA3G144800, AALP_AA2G074500, AALP_AA5G243000, AALP_AA3G347200, AALP_AA4G097700, AALP_AA1G168000, AALP_AA8G172500, AALP_AA8G366800, AALP_AA5G115200, AALP_AAs42393U000600, AALP_AA8G380000, AALP_AA6G322400, AALP_AA1G268600, AALP_AA3G162600, AALP_AA4G000600, AALP_AA4G152100, AALP_AA7G171000, AALP_AA1G111200, AALP_AA7G275800, AALP_AA8G015400, AALP_AA7G235400, AALP_AA5G290400, AALP_AA4G057900, AALP_AA8G493000,
AALP_AA1G056200, AALP_AA8G012200, AALP_AA5G049400, AALP_AA1G090300, AALP_AA4G123600, AALP_AA2G115500, AALP_AA2G018400, AALP_AA8G122500, AALP_AA8G082700, AALP_AA2G034300, AALP_AA8G328300, AALP_AA6G077400, AALP_AA8G353400, AALP_AA1G027000
